One subsystem of EMBL GEMs Halanaerobium salsuginis ATCC 51327, a genome-scale metabolic model of Halanaerobium salsuginis ATCC 51327: 3 reactions and 2 genes.
The model file names no subsystems; reactions are grouped by the subsystem or pathway that their identifiers have in BiGG, VMH, KEGG or MetaCyc, so a group may be only a fragment of its pathway.

1. FMN reductase  NADPH dependent
   FMN + H+ + NADPH => NADP+ + Flavin mononucleotide reduced  (cytosol)
   Genes: WP_089860672.1

2. NADH dehydrogenase  Menaquinone 7  no proton
   H+ + NADH + Menaquinone 7 => NAD+ + Menaquinol 7  (cytosol)
   Genes: WP_089861787.1

3. Nitrate reductase
   2 H+ [cytosol] + Nitrate [cytosol] + Menaquinol 7 [cytosol] => H2O [cytosol] + Nitrite [cytosol] + 2 H+ [extracellular space] + Menaquinone 7 [cytosol]

Genes: WP_089860672.1, WP_089861787.1

Subsystem: Membrane bioenergetics